7,8-dihydroneopterin triphosphate biosynthesis in Veillonella criceti

Class: Cofactor biosynthesis. Proteins placed by automatic annotation (unreviewed entries).

Sub-pathway: 7,8-dihydroneopterin triphosphate from GTP
Step 1 of 1: GTP cyclohydrolase I (EC 3.5.4.16). Genes: folE (NCTC12020_00906, A0A380NJN1)
  GTP + H2O = 7,8-dihydroneopterin 3'-triphosphate + formate + H(+) [RHEA:17473]
